# Protein homeostasis > ubiquitin-proteasome system > ubiquitin-fold protein deconjugation > ubiquitin deconjugation > UCH deubiquitinase activities > deubiquitinase (UCH1/2)

Organism: Olea europaea
Source: MapMan bin assignment (PLAZA 5.0)

Genes assigned to this bin (2):
- Oeu020448.1
- Oeu023907.2

Identifier: 19.2.3.1.3.1
Parent bin: Protein homeostasis > ubiquitin-proteasome system > ubiquitin-fold protein deconjugation > ubiquitin deconjugation > UCH deubiquitinase activities
